L-lysine degradation via saccharopine pathway in Maritimibacter alkaliphilus HTCC2654

Class: Amino-acid degradation. Proteins placed by automatic annotation (unreviewed entries).

Sub-pathway: glutaryl-CoA from L-lysine
Step 6 of 6: dihydrolipoyllysine-residue succinyltransferase (EC 2.3.1.61). Genes: RB2654_17361 (A3VBX7)
  N(6)-[(R)-dihydrolipoyl]-L-lysyl-[protein] + succinyl-CoA = N(6)-[(R)-S(8)-succinyldihydrolipoyl]-L-lysyl-[protein] + CoA [RHEA:15213]
